Ubiquinone biosynthesis in Myxococcus stipitatus DSM 14675

Class: Cofactor biosynthesis. Proteins placed by automatic annotation (unreviewed entries).

Member: demethylmenaquinone methyltransferase (EC 2.1.1.163). Genes: menG (MYSTI_04449, L7UCG0)
  a 2-demethylmenaquinol + S-adenosyl-L-methionine = a menaquinol + S-adenosyl-L-homocysteine + H(+) [RHEA:42640]
